# PPAT
Organism: Homo sapiens
Evidence: text mining, prediction, high-throughput screens or automatic expansion of pathway diagrams; not curated as such by hand
Identifier: Q06203
Protein name: Amidophosphoribosyltransferase

Text-mined or predicted regulation:
- Transcription factors without a cited paper, each regulates transcription of PPAT: CTCF, EGR1, FOS, FOXA1, HNF4A, MITF, STAT1, TFAP2C [PAZAR, DoRothEA confidence D]; MAX [ENCODE-proximal]; NRF1 [HOCOMOCO, ReMap, DoRothEA confidence C]